# Base excision repair - Clavibacter capsici
KEGG pathway ccap03410
Organism: Clavibacter capsici (Prokaryotes > Bacteria > Actinomycetota > Clavibacter)
Projected from a reference pathway through KEGG orthologs, so not all of it need apply to this organism.
Class: Genetic Information Processing > Replication and repair

Genes:
- AES38_05170: uracil-DNA glycosylase [K03648; EC 3.2.2.27]
- AES38_10490: adenine glycosylase [K03575; EC 3.2.2.31]
- AES38_09705: DNA-3-methyladenine glycosidase [K03652; EC 3.2.2.21]
- AES38_06415: formamidopyrimidine-DNA glycosylase [K10563; EC 3.2.2.23, 4.2.99.18]
- AES38_06930: DNA glycosylase [K05522; EC 3.2.2.-, 4.2.99.18]
- AES38_12805: DNA glycosylase [K05522; EC 3.2.2.-, 4.2.99.18]
- AES38_14160: cytosine methyltransferase [K05522; EC 3.2.2.-, 4.2.99.18]
- AES38_10095: DNA glycosylase [K01247; EC 3.2.2.21]
- AES38_05450: 3-methyladenine DNA glycosylase [K01246; EC 3.2.2.20]
- AES38_01845: exonuclease [K01142; EC 3.1.11.2]
- AES38_04365: exodeoxyribonuclease III [K01142; EC 3.1.11.2]
- AES38_08495: DNA polymerase I [K02335; EC 2.7.7.7]
- AES38_06635: aromatic ring-opening dioxygenase LigA [K01972; EC 6.5.1.2]
